Organism: Manihot esculenta
Source: PlantRegMap
Method: promoter motif matches that lie in conserved elements or pass the FunTFBS conservation filter

Targets with a functional binding site (FunTFBS) (7):
Manes.02G187500 Manes.03G108200 Manes.08G134600 Manes.10G062600 Manes.10G130700 Manes.15G086900 Manes.15G144900

Targets with a motif in a conserved element (102):
Manes.05G126100, Manes.07G022500, Manes.14G104300, Manes.02G194200, Manes.04G016600, Manes.06G164600, Manes.12G026300, Manes.18G061600, Manes.13G128800, Manes.08G080600, Manes.06G116400, Manes.01G228000, Manes.13G083800, Manes.01G254700, Manes.09G105200, Manes.11G142900, Manes.13G149900, Manes.03G148800, Manes.05G066300, Manes.06G174100, Manes.14G102100, Manes.07G082600, Manes.16G133700, Manes.03G160000, Manes.16G042700,
Manes.08G097200, Manes.18G060400, Manes.09G072500, Manes.16G039600, Manes.18G065500, Manes.06G092500, Manes.15G028400, Manes.14G076800, Manes.09G177500, Manes.S026700, Manes.02G160200, Manes.12G078600, Manes.16G132600, Manes.11G056700, Manes.01G256800, Manes.16G056800, Manes.04G127300, Manes.13G076000, Manes.01G242000, Manes.03G110500, Manes.02G013800, Manes.14G141400, Manes.05G084700, Manes.03G089500, Manes.02G144800,
Manes.06G099600, Manes.18G040500, Manes.12G088600, Manes.16G005500, Manes.17G085400, Manes.13G046500, Manes.06G080400, Manes.16G115300, Manes.07G022600, Manes.18G045300, Manes.17G055700, Manes.12G112400, Manes.09G112200, Manes.04G085200, Manes.12G026400, Manes.05G065300, Manes.02G017000, Manes.16G129800, Manes.17G081100, Manes.03G049500, Manes.18G056500, Manes.09G035600, Manes.08G110500, Manes.06G078900, Manes.18G048300,
Manes.10G016200, Manes.01G223900, Manes.03G183300, Manes.03G140700, Manes.10G086500, Manes.04G000800, Manes.01G074800, Manes.17G108500, Manes.01G254600, Manes.14G122800, Manes.05G099300, Manes.13G143500, Manes.07G014800, Manes.14G054600, Manes.07G126900, Manes.18G041100, Manes.04G068800, Manes.16G009800, Manes.05G144000, Manes.05G071500, Manes.18G071900, Manes.17G039800, Manes.05G034800, Manes.04G028300, Manes.18G037600,
Manes.01G226700, Manes.01G146600

Regulon: Manes.09G144100 targets
